Organism: Arabidopsis thaliana
Source: MapMan bin assignment (MapMan store resource 532)

Genes assigned to this bin (1):
- AT3G14330 (Tetratricopeptide repeat (TPR)-like superfamily protein)

MapMan bin: RNA processing > organelle machinery > RNA modification > C-to-U RNA editing > PPR-type RNA editing factor activities > RNA editing factor (CREF3)
Identifier: 16.6.2.2.4.33
Parent bin: RNA processing > organelle machinery > RNA modification > C-to-U RNA editing > PPR-type RNA editing factor activities
